Organism: Thalassospira xianhensis MCCC 1A02616. Proteins placed by automatic annotation (unreviewed entries).

Member: glycine hydroxymethyltransferase (EC 2.1.2.1); D-alanine 2-hydroxymethyltransferase (EC 2.1.2.7). Genes: glyA (TH5_11545, A0A367UCR5)
  (6R)-5,10-methylene-5,6,7,8-tetrahydrofolate + glycine + H2O = (6S)-5,6,7,8-tetrahydrofolate + L-serine [RHEA:15481]
  (6R)-5,10-methylene-5,6,7,8-tetrahydrofolate + D-alanine + H2O = 2-methylserine + (6S)-5,6,7,8-tetrahydrofolate [RHEA:10064]
Member: methylenetetrahydrofolate reductase (NADH) (EC 1.5.1.54); methylenetetrahydrofolate reductase [NAD(P)H] (EC 1.5.1.20). Genes: TH5_23075 (A0A367U749)
  (6S)-5-methyl-5,6,7,8-tetrahydrofolate + NAD(+) = (6R)-5,10-methylene-5,6,7,8-tetrahydrofolate + NADH + H(+) [RHEA:19821]
Member: methenyltetrahydrofolate cyclohydrolase (EC 3.5.4.9); methylenetetrahydrofolate dehydrogenase (NADP(+)) (EC 1.5.1.5). Genes: folD (TH5_24055, A0A367U684)
  (6R)-5,10-methenyltetrahydrofolate + H2O = (6R)-10-formyltetrahydrofolate + H(+) [RHEA:23700]
  (6R)-5,10-methylene-5,6,7,8-tetrahydrofolate + NADP(+) = (6R)-5,10-methenyltetrahydrofolate + NADPH [RHEA:22812]

Pathway: tetrahydrofolate interconversion (one-carbon metabolism) in Thalassospira xianhensis MCCC 1A02616.
